Pathway: C5-Branched dibasic acid metabolism - Emergencia timonensis
KEGG pathway etm00660
Organism: Emergencia timonensis (Prokaryotes > Bacteria > Clostridia > Emergencia)
Genes are placed on KEGG's reference pathway by orthology. The organism may not use every step.
Class: Metabolism > Carbohydrate metabolism

Reactions:
* D-erythro-3-Methylmalate <=> 2-Oxobutanoate. 2-Oxobutanoate + CO2 + NADH + H+ <=> D-erythro-3-Methylmalate + NAD+ (R00994, EC 1.1.1.85). Catalysed by 3-isopropylmalate dehydrogenase: leuB (CE91St48_22390).
* Pyruvate => (S)-2-Acetolactate. (S)-2-Acetolactate + CO2 <=> 2 Pyruvate (R00226, EC 2.2.1.6). Catalysed by acetolactate synthase I/II/III large subunit: ilvB (CE91St48_22340); acetolactate synthase I/III small subunit: CE91St48_22330.
